CDP-diacylglycerol biosynthesis in Lentinus tigrinus ALCF2SS1-6

Class: Phospholipid metabolism. Proteins placed by automatic annotation (unreviewed entries).

Sub-pathway: CDP-diacylglycerol from sn-glycerol 3-phosphate
Step 3 of 3: phosphatidate cytidylyltransferase (EC 2.7.7.41). Genes: L227DRAFT_530054 (A0A5C2S216)
  a 1,2-diacyl-sn-glycero-3-phosphate + CTP + H(+) = a CDP-1,2-diacyl-sn-glycerol + diphosphate [RHEA:16229]

Not placed at a step:
Other members. Genes: L227DRAFT_562258 (A0A5C2SGM6)
